# Glycerophospholipid metabolism - Meyerozyma guilliermondii
KEGG pathway pgu00564
Organism: Meyerozyma guilliermondii (Eukaryotes > Fungi > Ascomycetes > Pichiomycetes)
The steps and any description are KEGG's general ones. This genome's genes are matched to them by orthology.
Class: Metabolism > Lipid metabolism

## Phosphatidylcholine (PC) biosynthesis, PE => PC (module M00091, complete in this genome)
(1) Phosphatidylethanolamine => Phosphatidyl-N-methylethanolamine. S-Adenosyl-L-methionine + Phosphatidylethanolamine <=> S-Adenosyl-L-homocysteine + Phosphatidyl-N-methylethanolamine (R02056, EC 2.1.1.17). Catalysed by phosphatidylethanolamine/phosphatidyl-N-methylethanolamine N-methyltransferase: PGUG_04238; phosphatidylethanolamine N-methyltransferase: PGUG_04030.
(2) Phosphatidyl-N-methylethanolamine => Phosphatidyl-N-dimethylethanolamine. S-Adenosyl-L-methionine + Phosphatidyl-N-methylethanolamine <=> S-Adenosyl-L-homocysteine + Phosphatidyl-N-dimethylethanolamine (R03424, EC 2.1.1.71). Catalysed by phosphatidylethanolamine/phosphatidyl-N-methylethanolamine N-methyltransferase: PGUG_04238.
(3) Phosphatidyl-N-dimethylethanolamine => Phosphatidylcholine. S-Adenosyl-L-methionine + Phosphatidyl-N-dimethylethanolamine <=> S-Adenosyl-L-homocysteine + Phosphatidylcholine (R01320, EC 2.1.1.71). Catalysed by phosphatidylethanolamine/phosphatidyl-N-methylethanolamine N-methyltransferase: PGUG_04238.

## Phosphatidylethanolamine (PE) biosynthesis, ethanolamine => PE (module M00092, complete in this genome)
(1) Ethanolamine => Ethanolamine phosphate. ATP + Ethanolamine <=> ADP + Ethanolamine phosphate (R01468, EC 2.7.1.82). Catalysed by ethanolamine kinase: PGUG_04189.
(2) Ethanolamine phosphate => CDP-ethanolamine. CTP + Ethanolamine phosphate <=> Diphosphate + CDP-ethanolamine (R02038, EC 2.7.7.14). Catalysed by ethanolamine-phosphate cytidylyltransferase: PGUG_02085.
(3) CDP-ethanolamine => Phosphatidylethanolamine. CDP-ethanolamine + 1,2-Diacyl-sn-glycerol <=> CMP + Phosphatidylethanolamine (R02057, EC 2.7.8.1). Catalysed by ethanolaminephosphotransferase: PGUG_00786.

## Phosphatidylcholine (PC) biosynthesis, choline => PC (module M00090, partly present)
(1) Choline => Choline phosphate. ATP + Choline <=> ADP + Choline phosphate (R01021, EC 2.7.1.32). Catalysed by choline kinase: PGUG_02206.
(2) Choline phosphate => CDP-choline. CTP + Choline phosphate <=> Diphosphate + CDP-choline (R01890, EC 2.7.7.15). Catalysed by choline-phosphate cytidylyltransferase: PGUG_02518.
(3) CDP-choline => Phosphatidylcholine. Reaction R01321. No gene is listed for this step.

## Phosphatidylethanolamine (PE) biosynthesis, PA => PS => PE (module M00093, partly present)
(1) Phosphatidate => CDP-diacylglycerol. Reaction R01799. No gene is listed for this step.
(2) CDP-diacylglycerol => Phosphatidylserine. CDP-diacylglycerol + L-Serine <=> CMP + Phosphatidylserine (R01800, EC 2.7.8.8). Catalysed by CDP-diacylglycerol---serine O-phosphatidyltransferase: PGUG_02313.
(3) Phosphatidylserine => Phosphatidylethanolamine. Phosphatidylserine <=> Phosphatidylethanolamine + CO2 (R02055, EC 4.1.1.65). Catalysed by phosphatidylserine decarboxylase: PGUG_04731, PGUG_03044.

## Further reactions
Phosphatidylcholine => Phosphatidate. Phosphatidylcholine + H2O <=> Phosphatidate + Choline (R01310, EC 3.1.4.4). Catalysed by phospholipase D1/2: PGUG_05838.
Phosphatidate => 1,2-Diacyl-sn-glycerol. Phosphatidate + H2O <=> 1,2-Diacyl-sn-glycerol + Orthophosphate (R02239, EC 3.1.3.4). Catalysed by phosphatidate phosphatase LPIN: PGUG_04971; diacylglycerol diphosphate phosphatase / phosphatidate phosphatase: PGUG_03300, PGUG_01647, PGUG_04188, PGUG_03314.
1,2-Diacyl-sn-glycerol => Diacylglycerylhomoserine. 1,2-Diacyl-sn-glycerol + S-Adenosyl-L-methionine <=> Diacylglycerylhomoserine + 5'-Methylthioadenosine (R09072). Catalysed by betaine lipid synthase: PGUG_00475.
Diacylglycerylhomoserine => Diacylglyceryl-N,N,N-trimethylhomoserine. Diacylglycerylhomoserine + 3 S-Adenosyl-L-methionine <=> Diacylglyceryl-N,N,N-trimethylhomoserine + 3 S-Adenosyl-L-homocysteine (R09073). Catalysed by betaine lipid synthase: PGUG_00475.
1,2-Diacyl-sn-glycerol => Phosphatidate. CTP + 1,2-Diacyl-sn-glycerol <=> CDP + Phosphatidate (R09944, EC 2.7.1.174). Catalysed by diacylglycerol kinase (CTP): PGUG_05218.
Phosphatidylcholine => 1-Acyl-sn-glycero-3-phosphocholine. Phosphatidylcholine + H2O <=> 1-Acyl-sn-glycero-3-phosphocholine + Fatty acid (R01315, EC 3.1.1.4). Catalysed by TAG lipase / steryl ester hydrolase / phospholipase A2 / LPA acyltransferase: PGUG_02614.
1-Acyl-sn-glycero-3-phosphocholine => Phosphatidylcholine. Acyl-CoA + 1-Acyl-sn-glycero-3-phosphocholine <=> CoA + Phosphatidylcholine (R01318, EC 2.3.1.23). Catalysed by lysophospholipid acyltransferase: PGUG_00429.
1-Acyl-sn-glycero-3-phosphocholine => sn-Glycero-3-phosphocholine. 1-Acyl-sn-glycero-3-phosphocholine + H2O <=> sn-Glycero-3-phosphocholine + Fatty acid (R02746, EC 3.1.1.5). Catalysed by lysophospholipid hydrolase: PGUG_02654.
sn-Glycero-3-phosphocholine => sn-Glycerol 3-phosphate + Choline. sn-Glycero-3-phosphocholine + H2O <=> Choline + sn-Glycerol 3-phosphate (R01030, EC 3.1.4.46). Catalysed by glycerophosphodiester phosphodiesterase: PGUG_03069.
sn-Glycerol 3-phosphate <=> Glycerone phosphate. sn-Glycerol 3-phosphate + NAD+ <=> Glycerone phosphate + NADH + H+ (R00842, EC 1.1.1.8). Catalysed by glycerol-3-phosphate dehydrogenase (NAD+): PGUG_01519, PGUG_05498.
Acylglycerone phosphate => 1-Acyl-sn-glycerol 3-phosphate. 1-Acyl-sn-glycerol 3-phosphate + NADP+ <=> Acylglycerone phosphate + NADPH + H+ (R02756, EC 1.1.1.101). Catalysed by 1-acylglycerone phosphate reductase: PGUG_03125, PGUG_03456, PGUG_03457, PGUG_00858.
1-Acyl-sn-glycerol 3-phosphate => Phosphatidate. Phosphatidate + CoA <=> 1-Acyl-sn-glycerol 3-phosphate + Acyl-CoA (R02241, EC 2.3.1.51). Catalysed by lysophosphatidate acyltransferase: PGUG_04658; lysophospholipid acyltransferase: PGUG_00429; TAG lipase / steryl ester hydrolase / phospholipase A2 / LPA acyltransferase: PGUG_02614; 1-acylglycerol-3-phosphate O-acyltransferase: PGUG_00618.
sn-Glycerol 3-phosphate <=> Glycerone phosphate. sn-Glycerol 3-phosphate + FAD <=> Glycerone phosphate + FADH2 (R00848, EC 1.1.5.3). Catalysed by glycerol-3-phosphate dehydrogenase: PGUG_05479.
sn-Glycerol 3-phosphate => 1-Acyl-sn-glycerol 3-phosphate. sn-Glycerol 3-phosphate + Acyl-CoA <=> 1-Acyl-sn-glycerol 3-phosphate + CoA (R00851, EC 2.3.1.15). Catalysed by glycerol-3-phosphate O-acyltransferase / dihydroxyacetone phosphate acyltransferase: PGUG_03525, PGUG_05538.
2-Acyl-sn-glycero-3-phosphocholine => sn-Glycero-3-phosphocholine. 2-Acyl-sn-glycero-3-phosphocholine + H2O <=> sn-Glycero-3-phosphocholine + Fatty acid (R02747, EC 3.1.1.5). Catalysed by lysophospholipid hydrolase: PGUG_02654.
Phosphatidylethanolamine => Phosphatidate. Phosphatidylethanolamine + H2O <=> Ethanolamine + Phosphatidate (R02051, EC 3.1.4.4). Catalysed by phospholipase D1/2: PGUG_05838.
Phosphatidylethanolamine => 1-Acyl-sn-glycero-3-phosphoethanolamine. Phosphatidylethanolamine + H2O <=> 1-Acyl-sn-glycero-3-phosphoethanolamine + Fatty acid (R02053, EC 3.1.1.4). Catalysed by TAG lipase / steryl ester hydrolase / phospholipase A2 / LPA acyltransferase: PGUG_02614.
1-Acyl-sn-glycero-3-phosphoethanolamine => sn-Glycero-3-phosphoethanolamine. 1-Acyl-sn-glycero-3-phosphoethanolamine + H2O <=> Fatty acid + sn-Glycero-3-phosphoethanolamine (R03416, EC 3.1.1.5). Catalysed by lysophospholipid hydrolase: PGUG_02654.
sn-Glycero-3-phosphoethanolamine => Ethanolamine + sn-Glycerol 3-phosphate. sn-Glycero-3-phosphoethanolamine + H2O <=> Ethanolamine + sn-Glycerol 3-phosphate (R01470, EC 3.1.4.46). Catalysed by glycerophosphodiester phosphodiesterase: PGUG_03069.
1-Acyl-sn-glycero-3-phosphoethanolamine => Phosphatidylethanolamine. Phosphatidylethanolamine + CoA <=> 1-Acyl-sn-glycero-3-phosphoethanolamine + Acyl-CoA (R04480, EC 2.3.1.23). Catalysed by lysophospholipid acyltransferase: PGUG_00429.
2-Acyl-sn-glycero-3-phosphoethanolamine => sn-Glycero-3-phosphoethanolamine. 2-Acyl-sn-glycero-3-phosphoethanolamine + H2O <=> Fatty acid + sn-Glycero-3-phosphoethanolamine (R03417, EC 3.1.1.5). Catalysed by lysophospholipid hydrolase: PGUG_02654.
CDP-diacylglycerol => Phosphatidylglycerophosphate. CDP-diacylglycerol + sn-Glycerol 3-phosphate <=> CMP + Phosphatidylglycerophosphate (R01801, EC 2.7.8.5). Catalysed by CDP-diacylglycerol---glycerol-3-phosphate 3-phosphatidyltransferase: PGUG_04284.
Phosphatidylglycerophosphate => Phosphatidylglycerol. Phosphatidylglycerophosphate + H2O <=> Phosphatidylglycerol + Orthophosphate (R02029, EC 3.1.3.27). Catalysed by phosphatidylglycerophosphatase: PGUG_04195.
Phosphatidylglycerol => 1,2-Diacyl-sn-glycerol + 1,2-Diacyl-sn-glycerol. Phosphatidylglycerol + H2O <=> 1,2-Diacyl-sn-glycerol + sn-Glycerol 3-phosphate (R02027, EC 3.1.4.-). Catalysed by phosphatidylglycerol phospholipase C: PGUG_05767.
CDP-diacylglycerol + Phosphatidylglycerol => Cardiolipin. Phosphatidylglycerol + CDP-diacylglycerol <=> Cardiolipin + CMP (R02030, EC 2.7.8.41). Catalysed by cardiolipin synthase (CMP-forming): PGUG_01094.
Cardiolipin => Monolysocardiolipin. Cardiolipin + H2O <=> Monolysocardiolipin + Fatty acid (R09038, EC 3.1.1.-). Catalysed by cardiolipin-specific phospholipase: PGUG_02939, PGUG_01808, PGUG_00405.
Monolysocardiolipin => Cardiolipin. Acyl-CoA + Monolysocardiolipin <=> CoA + Cardiolipin (R09037, EC 2.3.1.-). Catalysed by monolysocardiolipin acyltransferase: PGUG_02530.
CDP-diacylglycerol => 1-Phosphatidyl-D-myo-inositol. CDP-diacylglycerol + myo-Inositol <=> CMP + 1-Phosphatidyl-D-myo-inositol (R01802, EC 2.7.8.11). Catalysed by CDP-diacylglycerol--inositol 3-phosphatidyltransferase: PGUG_04166.
1-Acylglycerophosphoinositol => 1-Phosphatidyl-D-myo-inositol. Acyl-CoA + 1-Acylglycerophosphoinositol <=> CoA + 1-Phosphatidyl-D-myo-inositol (R09034, EC 2.3.1.-). Catalysed by lysophospholipid acyltransferase: PGUG_00429.
1-Acyl-sn-glycero-3-phosphoserine => Phosphatidylserine. Acyl-CoA + 1-Acyl-sn-glycero-3-phosphoserine <=> CoA + Phosphatidylserine (R09035, EC 2.3.1.-). Catalysed by lysophospholipid acyltransferase: PGUG_00429.
1-Acyl-sn-glycero-3-phosphoglycerol => Phosphatidylglycerol. Acyl-CoA + 1-Acyl-sn-glycero-3-phosphoglycerol <=> CoA + Phosphatidylglycerol (R09036, EC 2.3.1.-). Catalysed by lysophospholipid acyltransferase: PGUG_00429.

## Other genes on the map
PGUG_02695: hypothetical protein [K13333; EC 3.1.1.5]
PGUG_01288: hypothetical protein [K13333; EC 3.1.1.5]

## Compounds on the reference map, across all species
Acyl-CoA; L-Serine; Acetaldehyde; sn-Glycerol 3-phosphate; Glycerone phosphate; Choline; Phosphatidylcholine; Ethanolamine; CDP-diacylglycerol; CDP-choline; Phosphatidylglycerol; Ethanolamine phosphate; Phosphatidylethanolamine; Phosphatidate; CDP-glycerol; CDP-ethanolamine; Choline phosphate; sn-Glycerol 1-phosphate; 1,2-Diacyl-sn-glycerol; sn-Glycero-3-phosphocholine; 1-Acyl-sn-glycerol 3-phosphate; 1-Phosphatidyl-D-myo-inositol; N-Methylethanolamine phosphate; sn-Glycero-3-phosphoethanolamine; Phosphatidyl-N-methylethanolamine; Acetylcholine; Phosphatidylserine; Acylglycerone phosphate; 1-Acylglycerophosphoinositol; L-Serine-phosphoethanolamine; Phosphatidylglycerophosphate; 2-Acyl-sn-glycerol 3-phosphate; 1-Acyl-sn-glycero-3-phosphocholine; 2-Acyl-sn-glycero-3-phosphocholine; Phosphatidyl-N-dimethylethanolamine; 1-Acyl-sn-glycero-3-phosphoethanolamine; 3-(O-Geranylgeranyl)-sn-glycerol 1-phosphate; 2,3-Bis-(O-geranylgeranyl)-sn-glycerol 1-phosphate; 2-Acyl-sn-glycero-3-phosphoethanolamine; 2-Acyl-sn-glycero-3-phosphoserine; Aminoacyl-phosphatidylglycerol; Cardiolipin; Triethanolamine; Diethanolamine; Phosphodimethylethanolamine; CDP-2,3-bis-(O-geranylgeranyl)-sn-glycerol; 1-Acyl-sn-glycero-3-phosphoserine; 1-Acyl-sn-glycero-3-phosphoglycerol; Monolysocardiolipin; Diacylglycerylhomoserine; Diacylglyceryl-N,N,N-trimethylhomoserine; 2,3-Bis-(O-geranylgeranyl)-sn-glycero-1-phospho-L-serine; 2,3-Bis-(O-phytanyl)-sn-glycerol 1-phosphate; Heptaprenylglyceryl phosphate; Heptaprenylglycerol; Diacetylheptaprenylglycerol

## Modules complete in this genome
Phosphatidylcholine (PC) biosynthesis, PE => PC (M00091)
Phosphatidylethanolamine (PE) biosynthesis, ethanolamine => PE (M00092)

## Related pathways
Glycolysis / Gluconeogenesis; Glycine, serine and threonine metabolism; Glycerolipid metabolism; Inositol phosphate metabolism; Glycosylphosphatidylinositol (GPI)-anchor biosynthesis; Ether lipid metabolism; Pyruvate metabolism
